Organism: Dysosmobacter welbionis J115, genome GCF_005121165.3 (Clostridia); 2 of 18 orthologous groups of one pathway present.

- VirB4, Type IV secretion system ATPase VirB4 (COG3451): EIO64_RS02165 (WP_227127601.1, 592 aa), EIO64_RS05105 (WP_181446424.1, 801 aa), EIO64_RS05345 (WP_136890964.1, 777 aa), EIO64_RS12105 (WP_249390909.1, 777 aa), EIO64_RS12805 (WP_136891456.1, 799 aa), EIO64_RS15320 (WP_136891812.1, 799 aa)
- VirD4, Type IV secretion/DNA transfer system ATPase VirD4/TraG/TraD (COG3505): EIO64_RS02100 (WP_006876446.1, 590 aa), EIO64_RS05505 (WP_249390815.1, 278 aa), EIO64_RS11960 (WP_136891397.1, 996 aa), EIO64_RS12835 (WP_055224632.1, 609 aa), EIO64_RS15290 (WP_136891575.1, 589 aa)
Not found in this genome: VirB1 (COG6031), VirB2 (COG3838), VirB3 (COG3702), VirB5 (COG6032), VirB6 (COG3704), VirB7 (COG6033), VirB8 (COG3736), VirB9 (COG3504), VirB10 (COG2948), VirB11 (COG0630), VirD2 (COG3843), VirJ (COG3946), TraF (COG4959), TrbD (COG5268), TrbF (COG3701), TrbL (COG3846)

Pathway or system: Type IV secretion system.
